XPO7: predicted functional interactions
Reactome functional interaction network. Organism: Homo sapiens.

- XPO7 has a predicted functional interaction (classifier score) with KPNA1 (0.89), NUP160 (0.93), NUP205 (0.92), NUP62 (0.89), NUP88 (0.94), NUP93 (0.94), RAN (0.91), RANBP17 (0.95), RANBP2 (0.91), RANBP3 (0.94), SEC23A (0.91), TNKS (0.90), VPS26C (0.89), XPO1 (0.90), XPO6 (0.94), XPOT (0.96).